Organism: Trema andersonii. Proteins placed by automatic annotation (unreviewed entries).

Sub-pathway: L-phenylalanine from L-arogenate
Step 1 of 1: arogenate dehydratase (EC 4.2.1.91). Genes: PanWU01x14_254370 (A0A2P5BB56)
  L-arogenate + H(+) = L-phenylalanine + CO2 + H2O [RHEA:12536]

Sub-pathway: phenylpyruvate from prephenate
Step 1 of 1: prephenate dehydratase (EC 4.2.1.51); arogenate dehydratase (EC 4.2.1.91). Genes: PanWU01x14_339430 (A0A2P5AEP9), PanWU01x14_093090 (A0A2P5D5X3)
  prephenate + H(+) = 3-phenylpyruvate + CO2 + H2O [RHEA:21648]
  L-arogenate + H(+) = L-phenylalanine + CO2 + H2O [RHEA:12536]

Pathway: L-phenylalanine biosynthesis (amino-acid biosynthesis) in Trema andersonii.
